# Terpenoid backbone biosynthesis - Leptospira iowaensis
KEGG pathway liow00900
Organism: Leptospira iowaensis (Prokaryotes > Bacteria > Spirochaetota > Leptospira)
Projected from a reference pathway through KEGG orthologs, so not all of it need apply to this organism.
Only part of this genome's gene assignments is listed here.
Class: Metabolism > Metabolism of terpenoids and polyketides

[C5 isoprenoid biosynthesis, non-mevalonate pathway (module M00096, partly present)]
(1) D-Glyceraldehyde 3-phosphate + Pyruvate <=> 1-Deoxy-D-xylulose 5-phosphate. Pyruvate + D-Glyceraldehyde 3-phosphate <=> 1-Deoxy-D-xylulose 5-phosphate + CO2 (R05636, EC 2.2.1.7). Catalysed by 1-deoxy-D-xylulose-5-phosphate synthase: dxs (AB3N60_13245).
(2) 1-Deoxy-D-xylulose 5-phosphate => 2-C-Methyl-D-erythritol 4-phosphate. 2-C-Methyl-D-erythritol 4-phosphate + NADP+ <=> 1-Deoxy-D-xylulose 5-phosphate + NADPH + H+ (R05688, EC 1.1.1.267). Catalysed by 1-deoxy-D-xylulose-5-phosphate reductoisomerase: dxr (AB3N60_13275).
(3) 2-C-Methyl-D-erythritol 4-phosphate => 4-(Cytidine 5'-diphospho)-2-C-methyl-D-erythritol. Reaction R05633.
(4) 4-(Cytidine 5'-diphospho)-2-C-methyl-D-erythritol => 2-Phospho-4-(cytidine 5'-diphospho)-2-C-methyl-D-erythritol. Reaction R05634.
(5) 2-Phospho-4-(cytidine 5'-diphospho)-2-C-methyl-D-erythritol => 2-C-Methyl-D-erythritol 2,4-cyclodiphosphate. 2-Phospho-4-(cytidine 5'-diphospho)-2-C-methyl-D-erythritol <=> 2-C-Methyl-D-erythritol 2,4-cyclodiphosphate + CMP (R05637, EC 4.6.1.12). Catalysed by 2-C-methyl-D-erythritol 2,4-cyclodiphosphate synthase: ispF (AB3N60_01590).
(6) 2-C-Methyl-D-erythritol 2,4-cyclodiphosphate => 1-Hydroxy-2-methyl-2-butenyl 4-diphosphate. 2-C-Methyl-D-erythritol 2,4-cyclodiphosphate + 2 Reduced ferredoxin <=> 1-Hydroxy-2-methyl-2-butenyl 4-diphosphate + H2O + 2 Oxidized ferredoxin (R08689, EC 1.17.7.1). Catalysed by (E)-4-hydroxy-3-methylbut-2-enyl-diphosphate synthase: ispG (AB3N60_06250). Alternatively: 1-Hydroxy-2-methyl-2-butenyl 4-diphosphate + H2O + Oxidized flavodoxin <=> 2-C-Methyl-D-erythritol 2,4-cyclodiphosphate + Reduced flavodoxin (R10859, EC 1.17.7.3). Catalysed by (E)-4-hydroxy-3-methylbut-2-enyl-diphosphate synthase: ispG.
(7) 1-Hydroxy-2-methyl-2-butenyl 4-diphosphate => Isopentenyl diphosphate. 1-Hydroxy-2-methyl-2-butenyl 4-diphosphate + 2 Reduced ferredoxin + 2 H+ <=> Isopentenyl diphosphate + 2 Oxidized ferredoxin + H2O (R05884, EC 1.17.7.4). Catalysed by 4-hydroxy-3-methylbut-2-en-1-yl diphosphate reductase: ispH (AB3N60_07850).
(8) Isopentenyl diphosphate <=> Dimethylallyl diphosphate. Reaction R01123.

[C10-C20 isoprenoid biosynthesis, bacteria (module M00364, partly present)]
(1) Dimethylallyl diphosphate + Isopentenyl diphosphate => Geranyl diphosphate. Dimethylallyl diphosphate + Isopentenyl diphosphate <=> Diphosphate + Geranyl diphosphate (R01658, EC 2.5.1.1). Catalysed by geranylgeranyl diphosphate synthase, type II: AB3N60_00395.
(2) Geranyl diphosphate + Isopentenyl diphosphate => trans,trans-Farnesyl diphosphate. Geranyl diphosphate + Isopentenyl diphosphate <=> Diphosphate + trans,trans-Farnesyl diphosphate (R02003, EC 2.5.1.10). Catalysed by geranylgeranyl diphosphate synthase, type II: AB3N60_00395.
(3) trans,trans-Farnesyl diphosphate + Isopentenyl diphosphate => Geranylgeranyl diphosphate. trans,trans-Farnesyl diphosphate + Isopentenyl diphosphate <=> Diphosphate + Geranylgeranyl diphosphate (R02061, EC 2.5.1.29). Catalysed by geranylgeranyl diphosphate synthase, type II: AB3N60_00395.

[Further reactions]
- 1-Hydroxy-2-methyl-2-butenyl 4-diphosphate => Dimethylallyl diphosphate. Dimethylallyl diphosphate + 2 Oxidized ferredoxin + H2O <=> 1-Hydroxy-2-methyl-2-butenyl 4-diphosphate + 2 Reduced ferredoxin + 2 H+ (R08210, EC 1.17.7.4). Catalysed by 4-hydroxy-3-methylbut-2-en-1-yl diphosphate reductase: ispH.
